Organism: Poecilia reticulata. Proteins placed by automatic annotation (unreviewed entries).

Sub-pathway: thiamine diphosphate from thiamine
Step 1 of 1. Genes: ENSPREG00000015337.1 (A0A3P9PLL9)
  thiamine + UTP = thiamine diphosphate + UMP + H(+) [RHEA:79423]

Pathway: thiamine diphosphate biosynthesis (cofactor biosynthesis) in Poecilia reticulata.
